# DNA replication - Streptomonospora nanhaiensis
KEGG pathway snah03030
Organism: Streptomonospora nanhaiensis (Prokaryotes > Bacteria > Actinomycetota > Streptomonospora)
Projected from a reference pathway through KEGG orthologs, so not all of it need apply to this organism.
Class: Genetic Information Processing > Replication and repair

## Genes
  OUQ99_08490: DEDD exonuclease domain-containing protein [K02342; EC 2.7.7.7]
  OUQ99_14735: exonuclease domain-containing protein [K02342; EC 2.7.7.7]
  OUQ99_25020: 3'-5' exonuclease [K02342; EC 2.7.7.7]
  OUQ99_25710: exonuclease domain-containing protein [K02342; EC 2.7.7.7]
  OUQ99_28660: exonuclease domain-containing protein [K02342; EC 2.7.7.7]
  dnaE (OUQ99_22550): DNA polymerase III subunit alpha [K02337; EC 2.7.7.7]
  OUQ99_31070: DNA polymerase III subunit gamma and tau [K02343; EC 2.7.7.7]
  OUQ99_28685: DNA polymerase III subunit delta' [K02341; EC 2.7.7.7]
  holA (OUQ99_23750): DNA polymerase III subunit delta [K02340; EC 2.7.7.7]
  dnaN (OUQ99_00010): DNA polymerase III subunit beta [K02338; EC 2.7.7.7]
  dnaN (OUQ99_00570): DNA polymerase III subunit beta [K02338; EC 2.7.7.7]
  OUQ99_31215: replicative DNA helicase [K02314; EC 5.6.2.3]
  dnaG (OUQ99_23385): DNA primase [K02316; EC 2.7.7.101]
  OUQ99_08995: single-stranded DNA-binding protein [K03111]
  OUQ99_31240: single-stranded DNA-binding protein [K03111]
  rnhA (OUQ99_15660): ribonuclease HI [K03469; EC 3.1.26.4]
  OUQ99_09805: histidine phosphatase family protein [K22316; EC 3.1.26.4, 3.1.3.73]
  OUQ99_07305: ribonuclease HII [K03470; EC 3.1.26.4]
  ligA (OUQ99_26565): NAD-dependent DNA ligase LigA [K01972; EC 6.5.1.2]
